Pathway: Butanoate metabolism - Sphingomonas sp. KC8
KEGG pathway spkc00650
Organism: Sphingomonas sp. KC8 (Prokaryotes > Bacteria > Alphaproteobacteria > Sphingomonas)
Derived from the reference map by orthology, which does not show that the pathway is active here.
Class: Metabolism > Carbohydrate metabolism

Ketone body biosynthesis, acetyl-CoA => acetoacetate/3-hydroxybutyrate/acetone (module M00088, partly present)
1) Acetyl-CoA <=> Acetoacetyl-CoA. 2 Acetyl-CoA <=> CoA + Acetoacetyl-CoA (R00238, EC 2.3.1.9). Catalysed by acetyl-CoA C-acetyltransferase: KC8_00885, KC8_04605, KC8_05365, KC8_06310, KC8_19610.
2) Acetoacetyl-CoA + Acetyl-CoA => (S)-3-Hydroxy-3-methylglutaryl-CoA. (S)-3-Hydroxy-3-methylglutaryl-CoA + CoA <=> Acetyl-CoA + H2O + Acetoacetyl-CoA (R01978, EC 2.3.3.10). Catalysed by hydroxymethylglutaryl-CoA synthase: KC8_05370.
3) (S)-3-Hydroxy-3-methylglutaryl-CoA => Acetoacetate + Acetyl-CoA. Reaction R01360. No gene is listed for this step.
4) Acetoacetate <=> (R)-3-Hydroxybutanoate. (R)-3-Hydroxybutanoate + NAD+ <=> Acetoacetate + NADH + H+ (R01361, EC 1.1.1.30). Catalysed by 3-hydroxybutyrate dehydrogenase: KC8_18080.
5) From the product of step 3: Acetoacetate => Acetone. Reaction R01366. No gene is listed for this step.

Further reactions
  Acetoacetate <=> Acetoacetyl-CoA. Succinyl-CoA + Acetoacetate <=> Succinate + Acetoacetyl-CoA (R00410, EC 2.8.3.5). Catalysed by 3-oxoacid CoA-transferase subunit A: KC8_06840; 3-oxoacid CoA-transferase subunit B: KC8_06845.
  Succinate <=> Fumarate. Quinone + Succinate <=> Hydroquinone + Fumarate (R02164, EC 1.3.5.1). Catalysed by succinate dehydrogenase flavoprotein subunit: KC8_04715; succinate dehydrogenase iron-sulfur subunit: KC8_04720; succinate dehydrogenase cytochrome b subunit: KC8_04705; succinate dehydrogenase membrane anchor subunit: KC8_04710.
  Pyruvate => (S)-2-Acetolactate. (S)-2-Acetolactate + CO2 <=> 2 Pyruvate (R00226, EC 2.2.1.6). Catalysed by acetolactate synthase I/II/III large subunit: KC8_03080, KC8_06835, KC8_08115, KC8_08775, KC8_11495; acetolactate synthase I/III small subunit: KC8_08780.
  (R)-Acetoin <=> (R,R)-Butane-2,3-diol. (R,R)-Butane-2,3-diol + NAD+ <=> (R)-Acetoin + NADH + H+ (R02946, EC 1.1.1.4). Catalysed by (R,R)-butanediol dehydrogenase / meso-butanediol dehydrogenase / diacetyl reductase: KC8_05075, KC8_08215, KC8_14475, KC8_15745.
  Diacetyl => (R)-Acetoin. (R)-Acetoin + NAD+ <=> Diacetyl + NADH + H+ (R02855, EC 1.1.1.303). Catalysed by (R,R)-butanediol dehydrogenase / meso-butanediol dehydrogenase / diacetyl reductase: KC8_05075, KC8_08215, KC8_14475, KC8_15745.
  Diacetyl => (S)-Acetoin. Diacetyl + NADH + H+ <=> (S)-Acetoin + NAD+ (R09078, EC 1.1.1.304). Catalysed by meso-butanediol dehydrogenase / (S,S)-butanediol dehydrogenase / diacetyl reductase: KC8_05045.
  (S)-Acetoin <=> (S,S)-Butane-2,3-diol. (S,S)-Butane-2,3-diol + NAD+ <=> (S)-Acetoin + NADH + H+ (R03707, EC 1.1.1.76). Catalysed by meso-butanediol dehydrogenase / (S,S)-butanediol dehydrogenase / diacetyl reductase: KC8_05045.
  Pyruvate => Acetyl-CoA. 2 Reduced ferredoxin + Acetyl-CoA + CO2 + 2 H+ <=> 2 Oxidized ferredoxin + Pyruvate + CoA (R01196, EC 1.2.7.11). Catalysed by 2-oxoglutarate/2-oxoacid ferredoxin oxidoreductase subunit alpha: KC8_04535; 2-oxoglutarate/2-oxoacid ferredoxin oxidoreductase subunit beta: KC8_04530.
  Butanal => Butanoyl-CoA. Butanal + CoA + NAD+ <=> Butanoyl-CoA + NADH + H+ (R01172, EC 1.2.1.10). Catalysed by acetaldehyde dehydrogenase: KC8_03555, KC8_19640.
  Crotonoyl-CoA <=> (S)-3-Hydroxybutanoyl-CoA. (S)-3-Hydroxybutanoyl-CoA <=> Crotonoyl-CoA + H2O (R03026, EC 4.2.1.17). Catalysed by enoyl-CoA hydratase: KC8_11435; 3-hydroxyacyl-CoA dehydrogenase / enoyl-CoA hydratase / 3-hydroxybutyryl-CoA epimerase: KC8_06305.
  (S)-3-Hydroxybutanoyl-CoA <=> Acetoacetyl-CoA. (S)-3-Hydroxybutanoyl-CoA + NAD+ <=> Acetoacetyl-CoA + NADH + H+ (R01975, EC 1.1.1.35). Catalysed by 3-hydroxyacyl-CoA dehydrogenase / enoyl-CoA hydratase / 3-hydroxybutyryl-CoA epimerase: KC8_06305; 3-hydroxyacyl-CoA dehydrogenase: KC8_12860.
  (S)-3-Hydroxybutanoyl-CoA <=> Acetoacetyl-CoA. (S)-3-Hydroxybutanoyl-CoA + NADP+ <=> Acetoacetyl-CoA + NADPH + H+ (R01976, EC 1.1.1.157). Catalysed by 3-hydroxybutyryl-CoA dehydrogenase: KC8_11625.
  (S)-3-Hydroxybutanoyl-CoA <=> (R)-3-Hydroxybutanoyl-CoA (R03276, EC 5.1.2.3). Catalysed by 3-hydroxyacyl-CoA dehydrogenase / enoyl-CoA hydratase / 3-hydroxybutyryl-CoA epimerase: KC8_06305.
  (R)-3-Hydroxybutanoyl-CoA <=> Acetoacetyl-CoA. (R)-3-Hydroxybutanoyl-CoA + NADP+ <=> Acetoacetyl-CoA + NADPH + H+ (R01977, EC 1.1.1.36). Catalysed by acetoacetyl-CoA reductase: KC8_08570.
  (R)-3-Hydroxybutanoyl-CoA <=> Crotonoyl-CoA. (R)-3-Hydroxybutanoyl-CoA <=> Crotonoyl-CoA + H2O (R03027, EC 4.2.1.55). Catalysed by 3-hydroxybutyryl-CoA dehydratase: KC8_07600.
  (R)-3-Hydroxybutanoyl-CoA <=> Poly-beta-hydroxybutyrate. n (R)-3-Hydroxybutanoyl-CoA <=> Poly-beta-hydroxybutyrate + n CoA (R04254, EC 2.3.1.304). Catalysed by poly[(R)-3-hydroxyalkanoate] polymerase subunit PhaC: KC8_00890, KC8_11780.
  Poly-beta-hydroxybutyrate <=> (R)-3-((R)-3-Hydroxybutanoyloxy)butanoate. Poly-beta-hydroxybutyrate + H2O <=> Poly[(R)-3-hydroxybutanoate]x + (R)-3-((R)-3-Hydroxybutanoyloxy)butanoate (R05118, EC 3.1.1.75). Catalysed by poly(3-hydroxybutyrate) depolymerase: KC8_18185.
  4-Hydroxybutanoic acid <=> Succinate semialdehyde. 4-Hydroxybutanoic acid + NAD+ <=> Succinate semialdehyde + NADH + H+ (R01644, EC 1.1.1.61). Catalysed by 4-hydroxybutyrate dehydrogenase / sulfolactaldehyde 3-reductase: KC8_02205.
  Succinyl-CoA <=> Succinate. Succinyl-CoA + Acetate <=> Acetyl-CoA + Succinate (R10343, EC 2.8.3.18). Catalysed by succinyl-CoA:acetate CoA-transferase: KC8_01440.
  meso-2,3-Butanediol <=> (S)-Acetoin. meso-2,3-Butanediol + NAD+ <=> (S)-Acetoin + NADH + H+ (R10504, EC 1.1.1.-). Catalysed by (R,R)-butanediol dehydrogenase / meso-butanediol dehydrogenase / diacetyl reductase: KC8_05075, KC8_08215, KC8_14475, KC8_15745.
  meso-2,3-Butanediol <=> (R)-Acetoin. meso-2,3-Butanediol + NAD+ <=> (R)-Acetoin + NADH + H+ (R10505, EC 1.1.1.-). Catalysed by meso-butanediol dehydrogenase / (S,S)-butanediol dehydrogenase / diacetyl reductase: KC8_05045.
